Amino acid metabolism > biosynthesis > shikimate family > shikimate pathway > chorismate synthase
Chlamydomonas reinhardtii, MapMan bin assignment (PLAZA 5.0)

Identifier: 4.1.5.1.6
Parent bin: Amino acid metabolism > biosynthesis > shikimate family > shikimate pathway

Genes assigned to this bin (1):
- CHLRE_03g145747v5 (uncharacterized protein)
